(R)-mevalonate biosynthesis in Pseudogymnoascus verrucosus

Class: Metabolic intermediate biosynthesis. Proteins placed by automatic annotation (unreviewed entries).

Sub-pathway: (R)-mevalonate from acetyl-CoA
Step 3 of 3: hydroxymethylglutaryl-CoA reductase (NADPH) (EC 1.1.1.34). Genes: HMG1 (VE01_10688, A0A1B8G684)
  (R)-mevalonate + 2 NADP(+) + CoA = (3S)-3-hydroxy-3-methylglutaryl-CoA + 2 NADPH + 2 H(+) [RHEA:15989]
